Butanoate metabolism - Methylotuvimicrobium buryatense
KEGG pathway mbur00650
Organism: Methylotuvimicrobium buryatense (Prokaryotes > Bacteria > other Gammaproteobacteria > Methylotuvimicrobium)
Derived from the reference map by orthology, which does not show that the pathway is active here.
Class: Metabolism > Carbohydrate metabolism

Reactions:
* Succinate semialdehyde => Succinate. Succinate semialdehyde + NAD+ + H2O <=> Succinate + NADH + H+ (R00713, EC 1.2.1.16). Catalysed by succinate-semialdehyde dehydrogenase / glutarate-semialdehyde dehydrogenase: EQU24_11680, EQU24_21755.
* Succinate semialdehyde => Succinate. Succinate semialdehyde + NADP+ + H2O <=> Succinate + NADPH + H+ (R00714, EC 1.2.1.16, 1.2.1.79). Catalysed by succinate-semialdehyde dehydrogenase / glutarate-semialdehyde dehydrogenase: EQU24_11680, EQU24_21755.
* Succinate <=> Fumarate. Quinone + Succinate <=> Hydroquinone + Fumarate (R02164, EC 1.3.5.1). Catalysed by succinate dehydrogenase flavoprotein subunit: EQU24_06975; succinate dehydrogenase iron-sulfur subunit: EQU24_06980; succinate dehydrogenase cytochrome b subunit: sdhC (EQU24_06965); succinate dehydrogenase membrane anchor subunit: sdhD (EQU24_06970).
* Pyruvate => (S)-2-Acetolactate. (S)-2-Acetolactate + CO2 <=> 2 Pyruvate (R00226, EC 2.2.1.6). Catalysed by acetolactate synthase I/II/III large subunit: EQU24_04060; acetolactate synthase I/III small subunit: ilvN (EQU24_04065).
* Pyruvate => Acetyl-CoA. 2 Reduced ferredoxin + Acetyl-CoA + CO2 + 2 H+ <=> 2 Oxidized ferredoxin + Pyruvate + CoA (R01196, EC 1.2.7.1, 1.2.7.11). Catalysed by 2-oxoglutarate/2-oxoacid ferredoxin oxidoreductase subunit alpha: EQU24_20920; 2-oxoglutarate/2-oxoacid ferredoxin oxidoreductase subunit beta: EQU24_20925; pyruvate-ferredoxin/flavodoxin oxidoreductase: EQU24_19925.
* (S)-3-Hydroxybutanoyl-CoA <=> Acetoacetyl-CoA. (S)-3-Hydroxybutanoyl-CoA + NAD+ <=> Acetoacetyl-CoA + NADH + H+ (R01975, EC 1.1.1.35). Catalysed by 3-hydroxyacyl-CoA dehydrogenase: EQU24_19600.
* Glutaconyl-1-CoA => Crotonoyl-CoA. Glutaconyl-1-CoA <=> Crotonoyl-CoA + CO2 (R03028, EC 1.3.8.6, 7.2.4.5). Catalysed by carboxybiotin decarboxylase: EQU24_19175.
